Cysteine and methionine metabolism - Sutterella faecalis
KEGG pathway sutk00270
Organism: Sutterella faecalis (Prokaryotes > Bacteria > Betaproteobacteria > Sutterella)
Derived from the reference map by orthology, which does not show that the pathway is active here.
Class: Metabolism > Amino acid metabolism

Cysteine and methionine are sulfur-containing amino acids. Cysteine is synthesized from serine through different pathways in different organism groups. In bacteria and plants, cysteine is converted from serine (via acetylserine) by transfer of hydrogen sulfide. In animals, methionine-derived homocysteine is used as sulfur source and its condensation product with serine (cystathionine) is converted to cysteine. Cysteine is metabolized to pyruvate in multiple routes. Methionine is an essential amino acid, which animals cannot synthesize. In bacteria and plants, methionine is synthesized from aspartate. S-Adenosylmethionine (SAM), synthesized from methionine and ATP, is a methyl group donor in many important transfer reactions including DNA methylation for regulation of gene expression. SAM may also be used to regenerate methionine in the methionine salvage pathway.

## Cysteine biosynthesis, serine => cysteine (module M00021, complete in this genome)
Step 1: L-Serine <=> O-Acetyl-L-serine. L-Serine + Acetyl-CoA <=> O-Acetyl-L-serine + CoA (R00586, EC 2.3.1.30). Catalysed by serine O-acetyltransferase: cysE (FG381_10910).
Step 2: O-Acetyl-L-serine + Hydrogen sulfide => L-Cysteine. O-Acetyl-L-serine + Hydrogen sulfide <=> L-Cysteine + Acetate (R00897, EC 2.5.1.47). Catalysed by cysteine synthase: cysK (FG381_07665).

## Methionine biosynthesis, aspartate => homoserine => methionine (module M00017, partly present)
Step 1: L-Aspartate => 4-Phospho-L-aspartate. ATP + L-Aspartate <=> ADP + 4-Phospho-L-aspartate (R00480, EC 2.7.2.4). Catalysed by aspartate kinase: FG381_00660.
Step 2: 4-Phospho-L-aspartate => L-Aspartate 4-semialdehyde. L-Aspartate 4-semialdehyde + Orthophosphate + NADP+ <=> 4-Phospho-L-aspartate + NADPH + H+ (R02291, EC 1.2.1.11). Catalysed by aspartate-semialdehyde dehydrogenase: FG381_00665.
Step 3: L-Aspartate 4-semialdehyde <=> L-Homoserine. L-Homoserine + NAD+ <=> L-Aspartate 4-semialdehyde + NADH + H+ (R01773, EC 1.1.1.3). Catalysed by homoserine dehydrogenase: FG381_00655. Alternatively: L-Homoserine + NADP+ <=> L-Aspartate 4-semialdehyde + NADPH + H+ (R01775, EC 1.1.1.3). Catalysed by homoserine dehydrogenase: FG381_00655.
Step 4: L-Homoserine <=> O-Succinyl-L-homoserine. Reaction R01777. No gene is listed for this step.
Step 5: O-Succinyl-L-homoserine => L-Cystathionine. Reaction R03260. No gene is listed for this step.
Step 6: From the product of step 3: L-Homoserine => O-Phospho-L-homoserine. ATP + L-Homoserine <=> ADP + O-Phospho-L-homoserine (R01771, EC 2.7.1.39). Catalysed by homoserine kinase: FG381_00645.
Step 7: O-Phospho-L-homoserine => L-Cystathionine. Reaction R13363. No gene is listed for this step.
Step 8: L-Cystathionine => L-Homocysteine. L-Cystathionine + H2O <=> L-Homocysteine + Ammonia + Pyruvate (R01286, EC 4.4.1.13). Catalysed by cysteine-S-conjugate beta-lyase: FG381_00495.
Step 9: L-Homocysteine => L-Methionine. Reaction R00946 or R04405. No gene is listed for this step.

## Methionine degradation (module M00035, partly present)
Step 1: L-Methionine => S-Adenosyl-L-methionine. Orthophosphate + Diphosphate + S-Adenosyl-L-methionine <=> ATP + L-Methionine + H2O (R00177, EC 2.5.1.6). Catalysed by S-adenosylmethionine synthetase: FG381_07590.
Step 2: S-Adenosyl-L-methionine => S-Adenosyl-L-homocysteine. Reaction R04858. No gene is listed for this step.
Step 3: S-Adenosyl-L-homocysteine => L-Homocysteine. S-Adenosyl-L-homocysteine + H2O <=> Adenosine + L-Homocysteine (R00192, EC 3.13.2.1). Catalysed by adenosylhomocysteinase: FG381_07600.
Step 4: L-Serine + L-Homocysteine => L-Cystathionine. Reaction R01290. No gene is listed for this step.

## Further reactions
* 5'-Methylthioadenosine => S-Methyl-5-thio-D-ribose 1-phosphate. 5'-Methylthioadenosine + Orthophosphate <=> Adenine + S-Methyl-5-thio-D-ribose 1-phosphate (R01402, EC 2.4.2.28). Catalysed by purine-nucleoside/S-methyl-5'-thioadenosine phosphorylase / adenosine deaminase: pgeF (FG381_10645).
* S-Methyl-5-thio-D-ribose 1-phosphate <=> S-Methyl-5-thio-D-ribulose 1-phosphate (R04420, EC 5.3.1.23). Catalysed by methylthioribose-1-phosphate isomerase: mtnA (FG381_07330).
* 4-Methylthio-2-oxobutanoic acid => L-Methionine. 4-Methylthio-2-oxobutanoic acid + L-Glutamate <=> L-Methionine + 2-Oxoglutarate (R07396, EC 2.6.1.57). Catalysed by aromatic-amino-acid transaminase: FG381_02495.
* 5'-Methylthioadenosine => 5'-S-Methyl-5'-thioinosine. 5'-Methylthioadenosine + H2O <=> 5'-S-Methyl-5'-thioinosine + Ammonia (R09660, EC 3.5.4.31). Catalysed by 5-methylthioadenosine/S-adenosylhomocysteine deaminase: FG381_06415.
* 5'-S-Methyl-5'-thioinosine => S-Methyl-5-thio-D-ribose 1-phosphate. 5'-S-Methyl-5'-thioinosine + Orthophosphate <=> Hypoxanthine + S-Methyl-5-thio-D-ribose 1-phosphate (R09668, EC 2.4.2.44). Catalysed by 5'-methylthioinosine phosphorylase: FG381_04140.
* L-Homocysteine => L-Methionine. S-Methyl-L-methionine + L-Homocysteine <=> 2 L-Methionine (R11063, EC 2.1.1.10). Catalysed by homocysteine S-methyltransferase: mmuM (FG381_02440).
* S-Inosyl-L-homocysteine => S-Adenosyl-L-homocysteine. S-Adenosyl-L-homocysteine + H2O <=> S-Inosyl-L-homocysteine + Ammonia (R00193, EC 3.5.4.28). Catalysed by 5-methylthioadenosine/S-adenosylhomocysteine deaminase: FG381_06415.
* 2-Oxobutanoate <=> (S)-2-Aminobutanoate. (S)-2-Aminobutanoate + 2-Oxoglutarate <=> 2-Oxobutanoate + L-Glutamate (R10991, EC 2.6.1.42). Catalysed by branched-chain amino acid aminotransferase: FG381_03210.
* L-Cysteine <=> Pyruvate. L-Cysteine + H2O <=> Hydrogen sulfide + Pyruvate + Ammonia (R00782, EC 4.4.1.13). Catalysed by cysteine-S-conjugate beta-lyase: FG381_00495.
* L-Cystine => Thiocysteine. L-Cystine + H2O <=> Pyruvate + Ammonia + Thiocysteine (R02408, EC 4.4.1.13). Catalysed by cysteine-S-conjugate beta-lyase: FG381_00495.
* L-Serine => Dehydroalanine. L-Serine <=> Dehydroalanine + H2O (R00590, EC 4.3.1.17). Catalysed by L-serine dehydratase: FG381_05445.
* O-Phospho-L-serine <=> 3-Phosphonooxypyruvate. O-Phospho-L-serine + 2-Oxoglutarate <=> 3-Phosphonooxypyruvate + L-Glutamate (R04173, EC 2.6.1.52). Catalysed by phosphoserine aminotransferase: serC (FG381_06405).
* O-Phospho-L-serine => L-Cysteine. O-Phospho-L-serine + Hydrogen sulfide <=> L-Cysteine + Orthophosphate (R07274, EC 2.5.1.47). Catalysed by cysteine synthase: cysK.
* O-Acetyl-L-serine => S-Sulfo-L-cysteine. O-Acetyl-L-serine + Thiosulfate <=> S-Sulfo-L-cysteine + Acetate (R03132, EC 2.5.1.144). Catalysed by S-sulfo-L-cysteine synthase (O-acetyl-L-serine-dependent): cysM (FG381_01880).
* (2R)-3-Sulfolactate <=> 3-Sulfopyruvate. (2R)-3-Sulfolactate + NAD+ <=> 3-Sulfopyruvate + NADH + H+ (R07136, EC 1.1.1.37). Catalysed by malate dehydrogenase: FG381_10475.

## Compounds on the reference map, across all species
S-Adenosyl-L-methionine; S-Adenosyl-L-homocysteine; Pyruvate; L-Alanine; L-Aspartate; Glutathione; Sulfate; L-Serine; L-Methionine; Sulfite; L-Cysteine; 2-Oxobutanoate; L-Homocysteine; 5'-Methylthioadenosine; 3-Phospho-D-glycerate; L-Homoserine; Hydrogen sulfide; Methanethiol; L-Aspartate 4-semialdehyde; L-Cystine; L-Cysteate; 3-Sulfino-L-alanine; D-Cysteine; Mercaptopyruvate; O-Acetyl-L-serine; O-Phospho-L-serine; O-Acetyl-L-homoserine; O-Phospho-L-homoserine; O-Succinyl-L-homoserine; S-Adenosylmethioninamine; 4-Methylthio-2-oxobutanoic acid; 1-Aminocyclopropane-1-carboxylate; L-Homocystine; Thiocysteine; Dehydroalanine; L-Cystathionine; (S)-2-Aminobutanoate; L-Methionine S-oxide; 4-Phospho-L-aspartate; 5-Methylthio-D-ribose; N-Formylmethionine; 3-Phosphonooxypyruvate; S-Inosyl-L-homocysteine; S-Ribosyl-L-homocysteine; S-Methyl-5-thio-D-ribose 1-phosphate; S-Methyl-5-thio-D-ribulose 1-phosphate; Nicotianamine; Aminoacyl-L-methionine; S-Glutathionyl-L-cysteine; 3-Sulfinylpyruvate; 3-Sulfopyruvate; 3-Mercaptolactate; S-Sulfo-L-cysteine; Ethylene; 3-(Methylthio)propanoate; Sulfur dioxide; 1-Deoxy-D-xylulose 5-phosphate; HSO3-; (S)-3-Sulfolactate; (2R)-3-Sulfolactate; 1,2-Dihydroxy-5-(methylthio)pent-1-en-3-one; 2,3-Diketo-5-methylthiopentyl-1-phosphate; 2-Hydroxy-3-keto-5-methylthiopentenyl-1-phosphate; N-Acyl-L-homoserine lactone; 5'-S-Methyl-5'-thioinosine; gamma-L-Glutamyl-L-2-aminobutyrate; Ophthalmate; S-Methyl-1-thio-D-xylulose 5-phosphate

## Modules complete in this genome
* Cysteine biosynthesis, serine => cysteine (M00021)

## Related pathways
* Glycolysis / Gluconeogenesis; Alanine, aspartate and glutamate metabolism; Glycine, serine and threonine metabolism; Valine, leucine and isoleucine biosynthesis; Glutathione metabolism; Pyruvate metabolism; Propanoate metabolism; Pantothenate and CoA biosynthesis; Terpenoid backbone biosynthesis; Sulfur metabolism
